Non-phosphorylated Entner-Doudoroff pathway in Auritidibacter NML130574

Genome GCF_003185725.2 (Actinomycetota); 4 of 11 orthologous groups present.

- Gdh, Glucose 1-dehydrogenase (COG1063; EC 1.1.1.47): DCC27_RS10400 (WP_110098971.1, 358 aa), DCC27_RS11055 (WP_110110971.1, 358 aa)
  (1) D-glucose + NADP(+) = D-glucono-1,5-lactone + NADPH + H(+). (2) D-glucose + NAD(+) = D-glucono-1,5-lactone + NADH + H(+)
- Gld, Glucose 1-dehydrogenase (COG2303; EC 1.1.5.9): DCC27_RS00810 (WP_110100190.1, 525 aa)
  a quinone + D-glucose = D-glucono-1,5-lactone + a quinol
- Gad, Gluconate dehydratase (COG4948; EC 4.2.1.39): DCC27_RS10565 (WP_110110762.1, 434 aa), DCC27_RS12055 (WP_110110242.1, 371 aa)
  D-gluconate = 2-dehydro-3-deoxy-D-gluconate + H2O
- GarK, Glycerate 2-kinase (COG1929; EC 2.7.1.165): DCC27_RS11660 (WP_110098047.1, 392 aa)
  (R)-glycerate + ATP = (2R)-2-phosphoglycerate + ADP + H(+)
Not found in this genome: Gnl (COG3386), GntK (COG3265), GntF (COG1070), CutA (COG1529), CutB (COG1319), CutC (COG2080), GckA (COG2379)
